# Enzyme classification > EC_2 transferases > EC_2.4 glycosyltransferase

Organism: Brassica oleracea
Source: MapMan bin assignment (PLAZA 5.0)

Genes assigned to this bin (177):
BolC4t28038H BolC5t30840H BolC3t14768H BolC8t49718H BolC3t18049H BolC3t18034H BolC9t56424H BolC2t07541H BolC4t27611H BolC3t13282H BolC6t38895H BolC7t41744H BolC1t02687H BolC8t48102H BolC2t08808H BolC4t23634H BolC2t11078H BolC9t57797H BolC9t59856H BolC4t27616H BolC7t46239H BolC9t59853H BolC2t07340H BolC7t45521H BolC2t07903H
BolC5t30828H BolC3t19355H BolC2t09565H BolC5t35109H BolC9t59852H BolC5t32662H BolC4t23572H BolC4t22558H BolC2t07542H BolC7t46234H BolC9t57796H BolC1t02690H BolC1t05479H BolC3t14359H BolC3t21186H BolC9t57791H BolC7t45940H BolC3t12836H BolC5t33729H BolC9t59159H BolC7t45244H BolC8t49005H BolC1t02688H BolC4t27014H BolC8t51570H
BolC2t09846H BolC5t30790H BolC4t22747H BolC7t46681H BolC8t51451H BolC3t15467H BolC3t19361H BolC3t14148H BolC1t00222H BolC1t01278H BolC9t54994H BolC8t47051H BolC1t02689H BolC9t59855H BolC3t16538H BolC9t59072H BolC8t48098H BolC3t21251H BolC5t32545H BolC7t41742H BolC3t14769H BolC1t03258H BolC3t14149H BolC8t52602H BolC8t48000H
BolC7t41578H BolC9t54317H BolC8t49789H BolC3t20538H BolC4t22779H BolC8t51569H BolC1t00868H BolC8t47972H BolC5t34540H BolC8t50448H BolC4t23632H BolC9t60193H BolC7t46238H BolC5t30844H BolC5t29303H BolC7t40787H BolC7t41325H BolC3t12835H BolC8t49860H BolC2t09848H BolC9t59275H BolC8t52101H BolC3t16810H BolC1t04217H BolC4t24143H
BolC1t03701H BolC4t23635H BolC1t03168H BolC7t42666H BolC3t18191H BolC3t14475H BolC1t03257H BolC5t32924H BolC4t22559H BolC7t41844H BolC7t46236H BolC5t34342H BolC1t04118H BolC4t22727H BolC2t07543H BolC9t59265H BolC3t16005H BolC2t07902H BolC3t14159H BolC3t12707H BolC9t59857H BolC9t57287H BolC5t30843H BolC9t59858H BolC4t27248H
BolC9t53018H BolC9t54389H BolC5t29304H BolC8t47005H BolC8t50446H BolC8t52673H BolC1t04156H BolC4t27612H BolC3t16159H BolC9t53226H BolC1t02061H BolC8t49014H BolC2t07540H BolC1t03642H BolC3t14151H BolC6t37485H BolC3t13224H BolC1t00863H BolC5t29713H BolC9t53958H BolC7t42667H BolC3t16809H BolC7t43786H BolC8t51803H BolC4t28037H
BolC9t59859H BolC3t21187H BolC5t28847H BolC2t07058H BolC1t00866H BolC3t13935H BolC1t05153H BolC9t59860H BolC5t29183H BolC5t29239H BolC3t14767H BolC7t45421H BolC4t25547H BolC7t40816H BolC5t32894H BolC3t15573H BolC5t32854H BolC3t17838H BolC3t21188H BolC4t22743H BolC1t01023H BolC1t02060H BolC3t18258H BolC4t26824H BolC8t50725H
BolC5t29169H BolC7t45241H

Identifier: 50.2.4
Parent bin: Enzyme classification > EC_2 transferases
